Organism: Desulfofundulus thermobenzoicus. Proteins placed by automatic annotation (unreviewed entries).

Sub-pathway: AMP from IMP
Step 1 of 2: adenylosuccinate synthase (EC 6.3.4.4). Genes: purA (GFC01_15520, A0A6N7IU34)
  IMP + L-aspartate + GTP = N(6)-(1,2-dicarboxyethyl)-AMP + GDP + phosphate + 2 H(+) [RHEA:15753]
Step 2 of 2: adenylosuccinate lyase (EC 4.3.2.2). Genes: GFC01_14605 (A0A6N7IVJ5)
  (2S)-2-[5-amino-1-(5-phospho-beta-D-ribosyl)imidazole-4-carboxamido]succinate = 5-amino-1-(5-phospho-beta-D-ribosyl)imidazole-4-carboxamide + fumarate [RHEA:23920]
  N(6)-(1,2-dicarboxyethyl)-AMP = fumarate + AMP [RHEA:16853]

Pathway: AMP biosynthesis via de novo pathway (purine metabolism) in Desulfofundulus thermobenzoicus.
